One subsystem of Lelliottia_amnigena_S28_bc28_testmultiplegenomes (TheMEMOLab/SalmonMicrobialGenomeAtlas_SMGA), a genome-scale metabolic model of Lelliottia amnigena: 18 reactions and 22 genes.
The model file names no subsystems; reactions are grouped by the subsystem or pathway that their identifiers have in BiGG, VMH, KEGG or MetaCyc, so a group may be only a fragment of its pathway.

1. UDP glucose 4 epimerase, EC 5.1.3.2
   UDPglucose ⇌ UDPgalactose  (cytosol)
   Genes: Lelliottia_amnigena_S28_bc28__testmultiplegenomes.RAST.CDS.985 or Lelliottia_amnigena_S28_bc28__testmultiplegenomes.RAST.CDS.105

2. UDP glucose alpha D galactose 1 phosphate uridylyltransferase, EC 2.7.7.12
   UDPglucose + Alpha-D-Galactose 1-phosphate ⇌ D-Glucose 1-phosphate + UDPgalactose  (cytosol)
   Genes: Lelliottia_amnigena_S28_bc28__testmultiplegenomes.RAST.CDS.986

3. D Galactonate hydro lyase, EC 4.2.1.6
   D-Galactonate → H2O + 2-Dehydro-3-deoxy-D-galactonate  (cytosol)
   Genes: Lelliottia_amnigena_S28_bc28__testmultiplegenomes.RAST.CDS.2285

4. ATP 2 dehydro 3 deoxy galactonokinase, EC 2.7.1.178, 2.7.1.58
   ATP + 2-Dehydro-3-deoxy-D-galactonate → H+ + ADP + 2-Dehydro-3-deoxy-D-galactonate 6-phosphate  (cytosol)
   Genes: Lelliottia_amnigena_S28_bc28__testmultiplegenomes.RAST.CDS.2288

5. 2 dehydro 3 deoxy D galactonate 6 phosphate D glyceraldehyde 3 phosphate lyase pyruvate forming, EC 4.1.2.21, 4.1.2.55
   2-Dehydro-3-deoxy-D-galactonate 6-phosphate ⇌ Pyruvate + Glyceraldehyde 3-phosphate  (cytosol)
   Genes: Lelliottia_amnigena_S28_bc28__testmultiplegenomes.RAST.CDS.2287 or Lelliottia_amnigena_S28_bc28__testmultiplegenomes.RAST.CDS.2286

6. D tagatose 1 6 bisphosphate D glyceraldehyde 3 phosphate lyase glycerone phosphate forming, EC 4.1.2.40
   D-Tagatose 1,6-biphosphate ⇌ Dihydroxyacetone phosphate + Glyceraldehyde 3-phosphate  (cytosol)
   Genes: Lelliottia_amnigena_S28_bc28__testmultiplegenomes.RAST.CDS.2954 or Lelliottia_amnigena_S28_bc28__testmultiplegenomes.RAST.CDS.2948

7. R03634, EC 3.2.1.22
   H2O + Stachyose → D-Galactose + Raffinose  (cytosol)
   Genes: Lelliottia_amnigena_S28_bc28__testmultiplegenomes.RAST.CDS.2392

8. ATP D galactose 1 phosphotransferase, EC 2.7.1.6
   ATP + D-Galactose → H+ + ADP + Alpha-D-Galactose 1-phosphate  (cytosol)
   Genes: Lelliottia_amnigena_S28_bc28__testmultiplegenomes.RAST.CDS.987

9. UTP alpha D galactose 1 phosphate uridylyltransferase, EC 2.7.7.10
   UTP + Alpha-D-Galactose 1-phosphate → Diphosphate + UDPgalactose  (cytosol)
   Genes: Lelliottia_amnigena_S28_bc28__testmultiplegenomes.RAST.CDS.986

10. melibiose galactohydrolase, EC 3.2.1.22
   H2O + Melibiose ⇌ D-Glucose + D-Galactose  (cytosol)
   Genes: Lelliottia_amnigena_S28_bc28__testmultiplegenomes.RAST.CDS.2392

11. Raffinose galactohydrolase, EC 3.2.1.22
   H2O + Raffinose → Sucrose + D-Galactose  (cytosol)
   Genes: Lelliottia_amnigena_S28_bc28__testmultiplegenomes.RAST.CDS.2392

12. sucrose glucohydrolase, EC 3.2.1.10, 3.2.1.20, 3.2.1.48
   H2O + Sucrose → D-Glucose + D-Fructose  (cytosol)
   Genes: Lelliottia_amnigena_S28_bc28__testmultiplegenomes.RAST.CDS.18 or Lelliottia_amnigena_S28_bc28__testmultiplegenomes.RAST.CDS.17

13. Raffinose fructohydrolase, EC 3.2.1.26
   H2O + Raffinose → D-Fructose + Melibiose  (cytosol)
   Genes: Lelliottia_amnigena_S28_bc28__testmultiplegenomes.RAST.CDS.4725 or Lelliottia_amnigena_S28_bc28__testmultiplegenomes.RAST.CDS.4724

14. N acetyl D galactosamine 6 phosphate amidohydrolase, EC 3.5.1.25
   H2O + N Acetyl D galactosamine 6 phosphate C8H16NO9P ⇌ Acetate + D Galactosamine 6 phosphate C6H14NO8P  (cytosol)
   Genes: Lelliottia_amnigena_S28_bc28__testmultiplegenomes.RAST.CDS.1052

15. R08365, EC 5.3.1.-
   H2O + D Galactosamine 6 phosphate C6H14NO8P ⇌ H+ + Ammonium + D-Tagatose 6-phosphate  (cytosol)
   Genes: Lelliottia_amnigena_S28_bc28__testmultiplegenomes.RAST.CDS.2944

16. ATP D tagatose 6 phosphate 1 phosphotransferase, EC 2.7.1.11, 2.7.1.144, 2.7.1.56
   ATP + D-Tagatose 6-phosphate ⇌ H+ + ADP + D-Tagatose 1,6-biphosphate  (cytosol)
   Genes: Lelliottia_amnigena_S28_bc28__testmultiplegenomes.RAST.CDS.2417 or Lelliottia_amnigena_S28_bc28__testmultiplegenomes.RAST.CDS.488

17. R05549, EC 3.2.1.22
   H2O + Mannotriose (beta-1,4) → D-Galactose + Melibiose  (cytosol)
   Genes: Lelliottia_amnigena_S28_bc28__testmultiplegenomes.RAST.CDS.2392

18. Protein Npai phosphohistidine sugar Npai phosphotransferase, EC 2.7.1.69
   nprsphis + Galactitol ⇌ Galactitol 1-phosphate + phis  (cytosol)
   Genes: Lelliottia_amnigena_S28_bc28__testmultiplegenomes.RAST.CDS.3764 or (Lelliottia_amnigena_S28_bc28__testmultiplegenomes.RAST.CDS.3763 or Lelliottia_amnigena_S28_bc28__testmultiplegenomes.RAST.CDS.2066)

Subsystem: Galactose metabolism